# Cationic antimicrobial peptide (CAMP) resistance - Schlesneria sphaerica
KEGG pathway sspe01503
Organism: Schlesneria sphaerica (Prokaryotes > Bacteria > Planctomycetota > Schlesneria)
The steps and any description are KEGG's general ones. This genome's genes are matched to them by orthology.
Only part of this genome's gene assignments is listed here.
Class: Human Diseases > Drug resistance: antimicrobial

Cationic antimicrobial peptides (CAMPs) play an important role in host defense against microbial infection and are key components of the innate immune response. These are found among all classes of life ranging from prokaryotes to humans. In addition to the natural peptides, thousands of synthetic variants have been produced. CAMPs weaken the integrity of the bacterial inner and outer membranes and subsequently kill bacterial cells. On the other hand, bacteria have developed a number of mechanisms against CAMPs. These resistance mechanisms include decreased affinity to CAMPs by substitution of anionic cell surface constituents with cationic molecules; biosynthesis and crosslinking of cell envelope components; external trapping mechanisms that bind or neutralize the CAMPs by direct secretion of proteins, or the release of CAMPs binding molecules from the host cell surface; membrane efflux pumps; and production of peptidases.

## Interactions and regulation (reference wiring, genes placed by orthology)
ACGY09_10320 [acrA] group (ACGY09_10320 [acrA], ACGY09_10840 [acrA], ACGY09_10975 [acrA], ACGY09_18275 [acrA], ACGY09_20990 [acrA], ACGY09_24700 [acrA]) binds ACGY09_10315 [acrB] group (ACGY09_10315 [acrB], ACGY09_10845 [acrB], ACGY09_10970 [acrB], ACGY09_13085 [acrB], ACGY09_24705 [acrB]).
The complex of ACGY09_10320 [acrA] group + ACGY09_10315 [acrB] group binds ACGY09_01585 [tolC]/ACGY09_10965 [tolC]/ACGY09_13415 [tolC].
lpxA activates KDO2-lipid A.

## Genes
lpxA (ACGY09_10495): UDP-N-acetylglucosamine acyltransferase [K00677; EC 2.3.1.129]
ACGY09_10320: efflux RND transporter periplasmic adaptor subunit [K03585]
ACGY09_10840: efflux RND transporter periplasmic adaptor subunit [K03585]
ACGY09_10975: efflux RND transporter periplasmic adaptor subunit [K03585]
ACGY09_18275: efflux RND transporter periplasmic adaptor subunit [K03585]
ACGY09_20990: efflux RND transporter periplasmic adaptor subunit [K03585]
ACGY09_24700: efflux RND transporter periplasmic adaptor subunit [K03585]
ACGY09_01585: TolC family protein [K12340]
ACGY09_10965: TolC family protein [K12340]
ACGY09_13415: TolC family protein [K12340]
ACGY09_10315: efflux RND transporter permease subunit [K18138]
ACGY09_10845: efflux RND transporter permease subunit [K18138]
ACGY09_10970: efflux RND transporter permease subunit [K18138]
ACGY09_13085: efflux RND transporter permease subunit [K18138]
ACGY09_24705: efflux RND transporter permease subunit [K18138]
